DNA replication in Planotetraspora silvatica

Class: Genetic information processing. Proteins placed by automatic annotation (unreviewed entries).

Member: ribonucleoside-diphosphate reductase (EC 1.17.4.1). Genes: Psi02_19050 (A0A8J3ULJ2), nrdB (Psi02_19040, A0A8J3UVV9)
  a 2'-deoxyribonucleoside 5'-diphosphate + [thioredoxin]-disulfide + H2O = a ribonucleoside 5'-diphosphate + [thioredoxin]-dithiol [RHEA:23252]
